One subsystem of EMBL GEMs Flavobacterium terrigena DSM 17934, a genome-scale metabolic model of Flavobacterium terrigena DSM 17934: 46 reactions and 23 genes.
The model file names no subsystems; reactions are grouped by the subsystem or pathway that their identifiers have in BiGG, VMH, KEGG or MetaCyc, so a group may be only a fragment of its pathway.

reaction | equation | compartment | EC | gene rule | PMID
3-deoxy -D-manno-octulosonic -acid 8-phosphate synthase | D-Arabinose 5-phosphate + H2O + Phosphoenolpyruvate → 3-Deoxy-D-manno-octulosonate 8-phosphate + Phosphate | cytosol | 2.5.1.55 | WP_091307122.1 | -
3-deoxy-manno-octulosonate-8-phosphatase | H2O + 3-Deoxy-D-manno-octulosonate 8-phosphate → 3-Deoxy-D-manno-2-octulosonate + Phosphate | cytosol | 3.1.3.45 | WP_091313915.1 | -
3-deoxy-manno-octulosonate cytidylyltransferase | CTP + 3-Deoxy-D-manno-2-octulosonate → CMP-3-deoxy-D-manno-octulosonate + Diphosphate | cytosol | 2.7.7.38 | WP_091313873.1 | -
3-deoxy-D-manno-octulosonic acid transferase | CMP-3-deoxy-D-manno-octulosonate + 2,3,2'3'-Tetrakis(beta-hydroxymyristoyl)-D-glucosaminyl-1,6-beta-D-glucosamine 1,4'-bisphosphate → CMP + H+ + KDO-lipid IV(A) | cytosol | 2.4.99.12 | WP_091314735.1 | -
3-deoxy-D-manno-octulosonic acid transferase | CMP-3-deoxy-D-manno-octulosonate + KDO-lipid IV(A) → CMP + H+ + KDO(2)-lipid IV(A) | cytosol | 2.4.99.13 | WP_091314735.1 | -
Endotoxin Synthesis (lauroyl transferase) | Dodecanoyl-ACP (n-C12:0ACP) + KDO(2)-lipid IV(A) → Acyl carrier protein + KDO(2)-lipid IV(A) with laurate | cytosol | 2.3.1.241 | WP_091311878.1 | -
UDP-N-acetylglucosamine acyltransferase | (R)-3-Hydroxytetradecanoyl-[acyl-carrier protein] + UDP-N-acetyl-D-glucosamine ⇌ Acyl carrier protein + UDP-3-O-(3-hydroxytetradecanoyl)-N-acetylglucosamine | cytosol | 2.3.1.129 | WP_091313466.1 or (WP_007137004.1 and WP_091313466.1) | -
UDP-2-N-acetylglucose-2,3-diamine acyltransferase | (R)-3-Hydroxytetradecanoyl-[acyl-carrier protein] + UDP-2-N-acetylglucose-2,3-diamine ⇌ Acyl carrier protein + H+ + UDP-3-N-(3-hydroxytetradecanoyl)-2-N-acetylglucosediamine | cytosol | - | WP_091313466.1 | -
UDP-3-N-2-N-acetylglucosediamine deacetylase | H2O + UDP-3-N-(3-hydroxytetradecanoyl)-2-N-acetylglucosediamine → Acetate + UDP-3-N-(3-hydroxytetradecanoyl)-glucose-2,3-diamine | cytosol | - | - | -
UDP-3-N-(3-hydroxymyristoyl)glucosediamine 2-N-acyltransferase | (R)-3-Hydroxytetradecanoyl-[acyl-carrier protein] + UDP-3-N-(3-hydroxytetradecanoyl)-glucose-2,3-diamine → Acyl carrier protein + H+ + UDP-2,3-bis(3-hydroxytetradecanoyl)glucosediamine | cytosol | - | WP_091313460.1 | -
Lipid A disaccaride synthase (glucosediaminyl) | 2,3-Bis(3-hydroxytetradecanoyl)-beta-D-glucosediamine 1-phosphate + UDP-2,3-bis(3-hydroxytetradecanoyl)glucosediamine → H+ + UDP + Lipid A Disaccharide (glucosediaminyl) | cytosol | - | WP_091310808.1 | -
Tetraacyldisaccharide 4'kinase (glucosediaminyl) | ATP + Lipid A Disaccharide (glucosediaminyl) → ADP + H+ + 2,3,2'3'-Tetrakis(beta-hydroxymyristoyl)-D-glucosaminyl-1,6-beta-D-glucosediaminyl 1,4'-bisphosphate | cytosol | - | WP_091309306.1 | -
3-deoxy-D-manno-octulosonic acid transferase (glucosediaminyl) | CMP-3-deoxy-D-manno-octulosonate + 2,3,2'3'-Tetrakis(beta-hydroxymyristoyl)-D-glucosaminyl-1,6-beta-D-glucosediaminyl 1,4'-bisphosphate → CMP + H+ + KDO-lipid IV(A) (glucosediaminyl) | cytosol | - | WP_091314735.1 | -
3-deoxy-D-manno-octulosonic acid transferase (glucosediaminyl) | CMP-3-deoxy-D-manno-octulosonate + KDO-lipid IV(A) (glucosediaminyl) → CMP + H+ + KDO(2)-lipid IV(A) (glucosediaminyl) | cytosol | - | WP_091314735.1 | -
Endotoxin Synthesis (lauroyl transferase) (glucosediaminyl) | Dodecanoyl-ACP (n-C12:0ACP) + KDO(2)-lipid IV(A) (glucosediaminyl) → Acyl carrier protein + KDO(2)-lipid IV(A) with laurate (glucosediaminyl) | cytosol | - | - | -
Endotoxin Synthesis (myristoyl transferase) (glucosediaminyl) | Myristoyl-ACP (n-C14:0ACP) + KDO(2)-lipid IV(A) with laurate (glucosediaminyl) → Acyl carrier protein + KDO(2)-lipid (A) (glucosediaminyl) | cytosol | - | - | -
Heptosyltransferase I (LPS core synthesis) (glucosediaminyl) | ADP-L-glycero-D-manno-heptose + KDO(2)-lipid (A) (glucosediaminyl) → ADP + H+ + Heptosyl-kdo2-lipidA (glucosediaminyl) | cytosol | - | - | -
Heptosyltransferase II (LPS core synthesis) (glucosediaminyl) | ADP-L-glycero-D-manno-heptose + Heptosyl-kdo2-lipidA (glucosediaminyl) → ADP + H+ + Heptosyl-heptosyl-kdo2-lipidA (glucosediaminyl) | cytosol | - | WP_091311333.1 | -
Glucosyltransferase (LPS core synthesis) (glucosediamine) (glucosyl-(1->4Hep1)-heptosyl-(1->3)-heptosyl-(1->5)-kdo2-lipidA) | UDPglucose + Heptosyl-heptosyl-kdo2-lipidA (glucosediaminyl) → H+ + UDP + Glucosyl-heptosyl-heptosyl-kdo2-lipidA (glucosediamine) | cytosol | - | WP_091307860.1 | -
Heptosyltransferase (LPS core synthesis) (glucosediamine) (heptosyl-(1->3Hep2)-glucosyl-(1->4Hep1)-heptosyl-(1->3)-heptosyl-(1->5)-kdo2-lipidA) | ADP-L-glycero-D-manno-heptose + Glucosyl-heptosyl-heptosyl-kdo2-lipidA (glucosediamine) → ADP + H+ + Heptosyl-glucosyl-heptosyl-heptosyl-kdo2-lipidA (glucosediamine) | cytosol | - | - | -
Geobacter metallireucens modelified lipid A transport via ABC system (periplasm) | ATP [cytosol] + H2O [cytosol] + Heptosyl-glucosyl-heptosyl-heptosyl-kdo2-lipidA (glucosediamine) [cytosol] → ADP [cytosol] + H+ [cytosol] + Phosphate [cytosol] + Heptosyl-glucosyl-heptosyl-heptosyl-kdo2-lipidA (glucosediamine) [periplasm] | several | - | WP_091315434.1 | -
4-amino-4-deoxy-L-arabinotransferase (LPS lipid A modification, periplasmic face of membrane)) | Undecaprenyl phosphate-4-amino-4-deoxy-L-arabinose + Heptosyl-glucosyl-heptosyl-heptosyl-kdo2-lipidA (glucosediamine) → Undecaprenyl phosphate + 4-Amino-4-deoxy-L-arabinose modified core oligosaccharide lipid A (G. metallireducens, variant 2) | periplasm | - | - | -
G. metallireducens core lipid A transport via ABC system (periplasm to extracellular) | ATP [cytosol] + H2O [cytosol] + 4-Amino-4-deoxy-L-arabinose modified core oligosaccharide lipid A (G. metallireducens, variant 2) [periplasm] → ADP [cytosol] + H+ [cytosol] + Phosphate [cytosol] + 4-Amino-4-deoxy-L-arabinose modified core oligosaccharide lipid A (G. metallireducens, variant 2) [extracellular space] | several | - | - | -
Undecaprenyl phosphate transport (cytoplasm to periplasm) | Undecaprenyl phosphate [periplasm] → Undecaprenyl phosphate [cytosol] | several | - | - | -
Undecaprenyl phosphate-L-Ara4FN transferase | Undecaprenyl phosphate + Uridine 5''-diphospho-{beta}-4-deoxy-4-formamido-L-arabinose → Undecaprenyl phosphate-4-amino-4-formyl-L-arabinose + UDP | cytosol | - | WP_091311247.1 or WP_091315440.1 | -
Undecaprenyl phosphate-L-Ara4FN formylase | H2O + Undecaprenyl phosphate-4-amino-4-formyl-L-arabinose → Formate + Undecaprenyl phosphate-4-amino-4-deoxy-L-arabinose | cytosol | - | - | -
Transport (cytoplasm to periplasm) | Undecaprenyl phosphate-4-amino-4-deoxy-L-arabinose [cytosol] → Undecaprenyl phosphate-4-amino-4-deoxy-L-arabinose [periplasm] | several | - | - | -
UDP-N-2,N-3-di-(3-hydroxyacyl)glucosediamine pyrophosphatase | H2O + UDP-2,3-bis(3-hydroxytetradecanoyl)glucosediamine → 2 H+ + UMP + 2,3-Bis(3-hydroxytetradecanoyl)-beta-D-glucosediamine 1-phosphate | cytosol | - | WP_091316006.1 | -
UDP-3-O-acetylglucosamine deacetylase | H2O + UDP-3-O-(3-hydroxytetradecanoyl)-N-acetylglucosamine → Acetate + UDP-3-O-(3-hydroxytetradecanoyl)-D-glucosamine | cytosol | 3.5.1.108 | WP_091313464.1 | -
UDP-3-O-(3-hydroxymyristoyl)glucosamine acyltransferase | (R)-3-Hydroxytetradecanoyl-[acyl-carrier protein] + UDP-3-O-(3-hydroxytetradecanoyl)-D-glucosamine → Acyl carrier protein + H+ + UDP-2,3-bis(3-hydroxytetradecanoyl)glucosamine | cytosol | 2.3.1.191 | WP_091313460.1 or WP_091315868.1 | -
Lipid A disaccaride synthase | 2,3-Bis(3-hydroxytetradecanoyl)-beta-D-glucosaminyl 1-phosphate + UDP-2,3-bis(3-hydroxytetradecanoyl)glucosamine → H+ + Lipid A Disaccharide + UDP | cytosol | 2.4.1.182 | WP_091310808.1 | -
Tetraacyldisaccharide 4'kinase | ATP + Lipid A Disaccharide → ADP + H+ + 2,3,2'3'-Tetrakis(beta-hydroxymyristoyl)-D-glucosaminyl-1,6-beta-D-glucosamine 1,4'-bisphosphate | cytosol | 2.7.1.130 | WP_091309306.1 | -
UDP-sugar hydrolase | H2O + UDP-2,3-bis(3-hydroxytetradecanoyl)glucosamine → 2 H+ + 2,3-Bis(3-hydroxytetradecanoyl)-beta-D-glucosaminyl 1-phosphate + UMP | cytosol | 3.6.1.54 | WP_091316006.1 | -
Endotoxin Synthesis (myristoyl transferase) | KDO(2)-lipid IV(A) with laurate + Myristoyl-ACP (n-C14:0ACP) → Acyl carrier protein + KDO(2)-lipid (A) | cytosol | 2.3.1.243 | - | -
Lipid A transport via ABC system (periplasm) | ATP [cytosol] + H2O [cytosol] + KDO(2)-lipid (A) [cytosol] → ADP [cytosol] + H+ [cytosol] + Phosphate [cytosol] + KDO(2)-lipid (A) [periplasm] | several | - | WP_091315434.1 or WP_091315965.1 | -
Lipid A transport via vector (periplasm to extracellular) | KDO(2)-lipid (A) [periplasm] → KDO(2)-lipid (A) [extracellular space] | several | - | - | -
Sedoheptulose 7-phosphate isomerase | Sedoheptulose 7-phosphate → D-Glycero-D-manno-heptose 7-phosphate | cytosol | 5.3.1.28 | - | -
D-glycero-D-manno-heptose 7-phosphate kinase | ATP + D-Glycero-D-manno-heptose 7-phosphate → ADP + D-Glycero-D-manno-heptose 1,7-bisphosphate + H+ | cytosol | - | - | -
D-glycero-D-manno-heptose 1,7-bisphosphate phosphatase | D-Glycero-D-manno-heptose 1,7-bisphosphate + H2O → D-Glycero-D-manno-heptose 1-phosphate + Phosphate | cytosol | - | - | -
D-glycero-D-manno-hepose 1-phosphate adenyltransferase | ATP + D-Glycero-D-manno-heptose 1-phosphate + H+ → ADP-D-glycero-D-manno-heptose + Diphosphate | cytosol | 2.7.7.70 | - | -
ADP-D-glycero-D-manno-heptose epimerase | ADP-D-glycero-D-manno-heptose → ADP-L-glycero-D-manno-heptose | cytosol | 5.1.3.20 | - | -
UDP-N-acetylglucosamine 3-dehydrogenase, NAD-dependent | NAD+ + UDP-N-acetyl-D-glucosamine ⇌ H+ + NADH + UDP-2-acetamido-2-deoxy-alpha-D-ribo-hexopyranos-3-ulose | cytosol | - | WP_091308717.1 | -
UDP-2-acetamido-2-deoxy-alpha-D-ribo-hexopyranos-3-ulose 3-aminotransferase | L-Glutamate + UDP-2-acetamido-2-deoxy-alpha-D-ribo-hexopyranos-3-ulose ⇌ 2-Oxoglutarate + UDP-2-N-acetylglucose-2,3-diamine | cytosol | - | WP_091314739.1 | -
UDP-4''-ketopentose:UDP-4-amino-4-deoxy-L-arabinose aminotransferase | L-Glutamate + UDP-4-keto-pyranose ⇌ 2-Oxoglutarate + Uridine 5''-diphospho-{beta}-4-deoxy-4-amino-L-arabinose | cytosol | 2.6.1.87 | WP_091308585.1 | -
UDP-L-Ara4N formyltransferase | 10-Formyltetrahydrofolate + Uridine 5''-diphospho-{beta}-4-deoxy-4-amino-L-arabinose → H+ + 5,6,7,8-Tetrahydrofolate + Uridine 5''-diphospho-{beta}-4-deoxy-4-formamido-L-arabinose | cytosol | 2.1.2.13 | WP_091314886.1 | -
UDP-glucuronate C-4'' decarboxylase | NAD+ + UDP-D-glucuronate → CO2 + NADH + UDP-4-keto-pyranose | cytosol | 1.1.1.305 | WP_091314886.1 | -

Genes: WP_091311878.1, WP_091307860.1, WP_091315434.1, WP_091311333.1, WP_091313873.1, WP_091313915.1, WP_091307122.1, WP_091315965.1, WP_091310808.1, WP_091314735.1, WP_091309306.1, WP_091313460.1, WP_091315868.1, WP_091308717.1, WP_091314739.1, WP_091313466.1, WP_007137004.1, WP_091314886.1, WP_091308585.1, WP_091313464.1, WP_091311247.1, WP_091315440.1, WP_091316006.1

Subsystem: Lipopolysaccharide Biosynthesis / Recycling